A KEGG organism pathway
Organism: Bordetella bronchiseptica S798 (Prokaryotes > Bacteria > Betaproteobacteria > Bordetella)
Derived from the reference map by orthology, which does not show that the pathway is active here.

## Reaction sequence 1
1) Oxaloacetate + Propanoyl-CoA <=> 2-Methylcitrate. 2-Methylcitrate + CoA <=> Propanoyl-CoA + Oxaloacetate + H2O (R00931, EC 2.3.3.5). Catalysed by 2-methylcitrate synthase: prpC (BBS798_3465).
2) 2-Methylcitrate => 2-Methyl-trans-aconitate. 2-Methylcitrate <=> 2-Methyl-trans-aconitate + H2O (R11263, EC 4.2.1.117). Catalysed by 2-methylcitrate dehydratase (2-methyl-trans-aconitate forming): acnA (BBS798_3466).
3) 2-Methyl-trans-aconitate <=> (Z)-But-2-ene-1,2,3-tricarboxylate (R11264, EC 5.3.3.-). Catalysed by 2-methylaconitate isomerase: BBS798_3467.
  Alternative to steps 2-3: 2-Methylcitrate => (Z)-But-2-ene-1,2,3-tricarboxylate. 2-Methylcitrate <=> (Z)-But-2-ene-1,2,3-tricarboxylate + H2O (R04424, EC 4.2.1.79). Catalysed by 2-methylcitrate dehydratase: prpD (BBS798_3468).
4) (Z)-But-2-ene-1,2,3-tricarboxylate <=> (2S,3R)-3-Hydroxybutane-1,2,3-tricarboxylate. (2S,3R)-3-Hydroxybutane-1,2,3-tricarboxylate <=> (Z)-But-2-ene-1,2,3-tricarboxylate + H2O (R04425, EC 4.2.1.99). Catalysed by aconitate hydratase 2 / 2-methylisocitrate dehydratase: acnB (BBS798_1751); aconitate hydratase A / 2-methylisocitrate dehydratase: acnA (BBS798_1304), acnA (BBS798_1745).
5) (2S,3R)-3-Hydroxybutane-1,2,3-tricarboxylate <=> Succinate. (2S,3R)-3-Hydroxybutane-1,2,3-tricarboxylate <=> Pyruvate + Succinate (R00409, EC 4.1.3.30). Catalysed by isocitrate/methylisocitrate lyase: aceA (BBS798_3171); methylisocitrate lyase: prpB (BBS798_3464).
6) Succinate => Fumarate. Quinone + Succinate <=> Hydroquinone + Fumarate (R02164, EC 1.3.5.1). Catalysed by succinate dehydrogenase flavoprotein subunit: sdhA (BBS798_3459); succinate dehydrogenase iron-sulfur subunit: sdhB (BBS798_3458); succinate dehydrogenase cytochrome b subunit: sdhC (BBS798_3461); succinate dehydrogenase membrane anchor subunit: sdhD (BBS798_3460).
7) Fumarate => (S)-Malate. (S)-Malate <=> Fumarate + H2O (R01082, EC 4.2.1.2). Catalysed by fumarate hydratase, class I: BBS798_3874; fumarate hydratase subunit alpha: BBS798_0351; fumarate hydratase subunit beta: BBS798_0350; fumarate hydratase, class II: fumC (BBS798_3847).
8) (S)-Malate => Oxaloacetate. (S)-Malate + NAD+ <=> Oxaloacetate + NADH + H+ (R00342, EC 1.1.1.37). Catalysed by malate dehydrogenase: mdH (BBS798_3463).

## Further reactions
  Propenoyl-CoA <=> 3-Hydroxypropionyl-CoA. 3-Hydroxypropionyl-CoA <=> Propenoyl-CoA + H2O (R03045, EC 4.2.1.17). Catalysed by enoyl-CoA hydratase: BBS798_4390; 3-hydroxyacyl-CoA dehydrogenase / enoyl-CoA hydratase / 3-hydroxybutyryl-CoA epimerase: BBS798_1695.
  3-Oxopropanoate => Acetyl-CoA. 3-Oxopropanoate + CoA + NAD+ <=> Acetyl-CoA + CO2 + NADH + H+ (R00705, EC 1.2.1.18, 1.2.1.27). Catalysed by malonate-semialdehyde dehydrogenase (acetylating) / methylmalonate-semialdehyde dehydrogenase: mmsA (BBS798_0841), BBS798_2765, BBS798_3512.
  3-Oxopropanoate => Acetyl-CoA. 3-Oxopropanoate + CoA + NADP+ <=> Acetyl-CoA + CO2 + NADPH + H+ (R00706, EC 1.2.1.18). Catalysed by malonate-semialdehyde dehydrogenase (acetylating) / methylmalonate-semialdehyde dehydrogenase: mmsA, BBS798_2765, BBS798_3512.
  Propanoyl-CoA <=> Propionyladenylate. Propionyladenylate + CoA <=> AMP + Propanoyl-CoA (R00926, EC 6.2.1.1, 6.2.1.17). Catalysed by acetyl-CoA synthetase: BBS798_0589, BBS798_1117, BBS798_3474, BBS798_3505; propionyl-CoA synthetase: prpE (BBS798_3508).
  Propionyladenylate <=> Propanoate. ATP + Propanoate <=> Diphosphate + Propionyladenylate (R01354, EC 6.2.1.1, 6.2.1.17). Catalysed by acetyl-CoA synthetase: BBS798_0589, BBS798_1117, BBS798_3474, BBS798_3505; propionyl-CoA synthetase: prpE.
  Propanoate <=> Propanoyl-CoA. ATP + Propanoate + CoA <=> ADP + Orthophosphate + Propanoyl-CoA (R00920, EC 6.2.1.13). Catalysed by acetate---CoA ligase (ADP-forming) subunit beta: BBS798_0646; acetate---CoA ligase (ADP-forming): BBS798_1535, BBS798_1659, BBS798_4485, BBS798_4584.
  Propanoyl phosphate <=> Propanoyl-CoA. Propanoyl-CoA + Orthophosphate <=> Propanoyl phosphate + CoA (R00921, EC 2.3.1.8). Catalysed by phosphate acetyltransferase: BBS798_1347.
  Enzyme N6-(dihydrolipoyl)lysine => Enzyme N6-(lipoyl)lysine. Enzyme N6-(dihydrolipoyl)lysine + NAD+ <=> Enzyme N6-(lipoyl)lysine + NADH + H+ (R07618, EC 1.8.1.4). Catalysed by dihydrolipoyl dehydrogenase: lpdA (BBS798_2369), BBS798_2840, odhL (BBS798_3446), lpdA (BBS798_4471).
  Propanoate <=> Propanoyl phosphate. ATP + Propanoate <=> ADP + Propanoyl phosphate (R01353, EC 2.7.2.1). Catalysed by acetate kinase: ackA (BBS798_1346).
  3-Oxopropanoate <=> beta-Alanine. L-Alanine + 3-Oxopropanoate <=> Pyruvate + beta-Alanine (R00907, EC 2.6.1.18). Catalysed by beta-alanine--pyruvate transaminase: BBS798_0842.
  beta-Alanine <=> 3-Oxopropanoate. beta-Alanine + 2-Oxoglutarate <=> 3-Oxopropanoate + L-Glutamate (R00908, EC 2.6.1.19). Catalysed by 4-aminobutyrate aminotransferase: goaG (BBS798_1708); 4-aminobutyrate aminotransferase / (S)-3-amino-2-methylpropionate transaminase / 5-aminovalerate transaminase: BBS798_1781.
  Acetyl-CoA => Malonyl-CoA. ATP + Acetyl-CoA + HCO3- <=> ADP + Orthophosphate + Malonyl-CoA (R00742, EC 6.4.1.2). Catalysed by acetyl-CoA carboxylase, biotin carboxylase subunit: accC (BBS798_1531), accC (BBS798_2520), fabG (BBS798_4166), accC (BBS798_4512); acetyl-CoA carboxylase carboxyl transferase subunit alpha: accA (BBS798_1638); acetyl-CoA carboxylase carboxyl transferase subunit beta: accD (BBS798_3552); acetyl-CoA carboxylase biotin carboxyl carrier protein: BBS798_1525, BBS798_1533, madF (BBS798_2519), fabE (BBS798_4167), BBS798_4510, accB (BBS798_4511).
  Malonyl-CoA => Acetyl-CoA. Malonyl-CoA <=> Acetyl-CoA + CO2 (R00233, EC 4.1.1.9). Catalysed by malonyl-CoA decarboxylase: BBS798_3193.
  (S)-Methylmalonate semialdehyde => Propanoyl-CoA. (S)-Methylmalonate semialdehyde + CoA + NAD+ <=> Propanoyl-CoA + CO2 + NADH + H+ (R00935, EC 1.2.1.27). Catalysed by malonate-semialdehyde dehydrogenase (acetylating) / methylmalonate-semialdehyde dehydrogenase: mmsA, BBS798_2765, BBS798_3512.
  Succinate <=> Succinyl-CoA. ATP + Succinate + CoA <=> ADP + Orthophosphate + Succinyl-CoA (R00405, EC 6.2.1.5). Catalysed by succinyl-CoA synthetase alpha subunit: sucD (BBS798_1981); succinyl-CoA synthetase beta subunit: sucC (BBS798_1980).
  2-Hydroxybutanoic acid <=> 2-Oxobutanoate. 2-Hydroxybutanoic acid + NAD+ <=> 2-Oxobutanoate + NADH + H+ (R01000, EC 1.1.1.27). Catalysed by L-lactate dehydrogenase: ldh (BBS798_4301).

Name of this pathway: Propanoate metabolism - Bordetella bronchiseptica S798
KEGG pathway bbx00640
Class: Metabolism > Carbohydrate metabolism

## Modules complete in this genome
  Methylcitrate cycle (M00982)
